MapMan bin: RNA processing > organelle machinery > RNA modification > C-to-U RNA editing > PPR-type RNA editing factor activities > RNA editing factor (ECB2/VAC1)
Species: Lonicera japonica
Database: MapMan bin assignment (PLAZA 5.0)
Identifier: 16.11.3.3.4.42
Parent bin: RNA processing > organelle machinery > RNA modification > C-to-U RNA editing > PPR-type RNA editing factor activities

Genes assigned to this bin (1):
- Lj5C66G14
